One subsystem of KBase model GCF_000007345.1, a genome-scale metabolic model of Methanosarcina acetivorans C2A: 10 reactions and 5 genes.
The model file names no subsystems; reactions are grouped by the subsystem or pathway that their identifiers have in BiGG, VMH, KEGG or MetaCyc, so a group may be only a fragment of its pathway.

reaction | equation | compartment | EC | gene rule | PMID
(R)-Mevalonate:NADP+ oxidoreductase (CoA acylating) | 2 NADPH + 2 H+ + HMG-CoA -> 2 NADP + CoA + Mevalonic acid | cytosol | 1.1.1.34 | - | -
ATP:(R)-mevalonate 5-phosphotransferase | ATP + Mevalonic acid <-> ADP + H+ + 5-phosphomevalonate | cytosol | 2.7.1.36 | MA_RS03165 | -
ATP:(R)-5-phosphomevalonate phosphotransferase | ATP + H+ + 5-phosphomevalonate -> ADP + 5-diphosphomevalonate | cytosol | 2.7.4.2 | - | -
ATP:(R)-5-diphosphomevalonate carboxy-lyase (adding ATP; isopentenyl-diphosphate-forming) | ATP + 5-diphosphomevalonate -> ADP + Phosphate + CO2 + Isopentenyldiphosphate | cytosol | 4.1.1.33 | - | -
trans,trans-Farnesyl-diphosphate:isopentenyl-diphosphate farnesyltranstransferase | Isopentenyldiphosphate + Farnesyldiphosphate -> PPi + H+ + Geranylgeranyl diphosphate | cytosol | 2.5.1.29 | MA_RS03185 | -
Isopentenyl-diphosphate delta3-delta2-isomerase | Isopentenyldiphosphate <-> DMAPP | cytosol | 5.3.3.2 | fni | -
Dimethylallyl-diphosphate:isopentenyl-diphosphate | Isopentenyldiphosphate + DMAPP -> PPi + H+ + Geranyldiphosphate | cytosol | 2.5.1.1 | MA_RS03185 | -
Geranyl-diphosphate:isopentenyl-diphosphate geranyltrans-transferase | Isopentenyldiphosphate + Geranyldiphosphate -> PPi + H+ + Farnesyldiphosphate | cytosol | 2.5.1.10 | MA_RS03185 | -
Undecaprenyl diphosphate synthase | 8 Isopentenyldiphosphate + Farnesyldiphosphate <-> 8 PPi + 8 H+ + Bactoprenyl diphosphate | cytosol | 2.5.1.31 | MA_RS23015 and MA_RS09525 | -
(2E,6E)-farnesyl-diphosphate:isopentenyl-diphosphate farnesyltranstransferase (adding 3 isopentenyl units) | 3 Isopentenyldiphosphate + Farnesyldiphosphate -> 3 PPi + 3 H+ + all-trans-Hexaprenyl diphosphate | cytosol | 2.5.1.83 | - | -

Subsystem: Terpenoid backbone biosynthesis